Ligand: tac1
Organism: Danio rerio

Receptors in cell-cell communication lists:
tacr1b: listed by CellChatDB, ConnectomeDB2025; TAC signalling; secreted signaling; KEGG: mmu04080; inferred from the human pair; PMID 12548712, 1311270, 8702757, 8985159
tacr2: listed by CellChatDB, ConnectomeDB2025; TAC signalling; secreted signaling; KEGG: mmu04080; inferred from the human pair; PMID 10189055, 11137709, 12954451, 7961636
tacr1a: listed by CellChatDB; TAC signalling; secreted signaling; KEGG: mmu04080
tacr3l: listed by ConnectomeDB2025; inferred from the human pair; PMID 11226387